Heme O biosynthesis in Methylobacterium nonmethylotrophicum

Class: Porphyrin-containing compound metabolism. Proteins placed by automatic annotation (unreviewed entries).

Sub-pathway: heme O from protoheme
Step 1 of 1: heme o synthase (EC 2.5.1.141). Genes: ctaB (EU555_08250, A0A4Z0NUH6)
  heme b + (2E,6E)-farnesyl diphosphate + H2O = Fe(II)-heme o + diphosphate [RHEA:28070]
